# Neuroactive ligand signaling - Eublepharis macularius (Leopard gecko)
KEGG pathway emc04082
Organism: Eublepharis macularius (Leopard gecko) (Eukaryotes > Animals > Reptiles > Squamata)
The steps and any description are KEGG's general ones. This genome's genes are matched to them by orthology.
Class: Environmental Information Processing > Signaling molecules and interaction

## Interactions and regulation (reference wiring, genes placed by orthology)
Key: -> activation, -| inhibition, => induced expression, =| repressed expression, --- binding, -+- dissociation, ..> indirect effect, -/- lost interaction, ... state change.
L-Glutamate is linked to GRM1/GRM5, GRM2 group (GRM2, GRM3, GRM4, GRM7, GRM8, 129346207 [GRM6]), GRIN3A group (GRIN3A, GRIN3B, GRIN1, GRIN2A, GRIN2B, GRIN2C, GRIN2D), GRIA1 group (GRIA1, GRIA2, GRIA3, GRIA4), GRIK1 group (GRIK1, GRIK2, GRIK3, GRIK4, GRIK5) and SLC1A1 group (SLC1A1, SLC1A2, SLC1A3, SLC1A7, 129339008 [SLC1A2], 129330563 [SLC1A6], 129329806 [SLC1A7]) (relation type not given)
GRM1/GRM5 -> 129334311 [GNAQ]; GNAS
129334311 [GNAQ] -> PLCB2 group (PLCB2, PLCB1, PLCB4, PLCB3)
PLCB2 group is linked to PRKCA/PRKCB/PRKCG via Diacylglycerol
GNAS -> ADCY1 group (ADCY1, ADCY2, ADCY3, ADCY5, ADCY6, ADCY7, ADCY8, ADCY9, ADCY4)
ADCY1 group is linked to PRKACB/129327293 [PKA] via 3',5'-Cyclic AMP
GRM2 group -> GNB5 group (GNB5, GNAI2, GNAI3, GNAI1, GNB1, GNB2, GNB3, GNG3, GNG4, GNG7, GNG10, GNGT2, GNG13, GNG2, GNG12, GNB4, GNG8, 129343925 [GNAO], 129336908 [GNG5], 129327585 [GNG7], 129337807 [GNG11])
GNB5 group -| ADCY2 group (ADCY1, ADCY2, ADCY3, ADCY5, ADCY6, ADCY7, ADCY8, ADCY9, ADCY4, 129329019 [GABRR])
Calcium cation/Sodium cation is linked to GRIN3A group (relation type not given)
Sodium cation is linked to GRIA1 group (relation type not given)
L-Adrenaline/L-Noradrenaline is linked to ADRA1D/ADRA1A, ADRB1/ADRB2, ADRA2A group (ADRA2A, ADRA2B, ADRA2C, 129327617 [ADRA2A]) and SLC6A2 (relation type not given)
ADRA1D/ADRA1A -> GNA11/129334311 [GNAQ]
GNA11/129334311 [GNAQ] -> PLCB2 group
ADRA2A group -> GNB5 group
GNB5 group -| ADCY1 group
ADRB1/ADRB2 -> GNAS
L-Adrenaline/L-Noradrenaline is linked to SLC18A2/SLC18A1 (relation type not given)
Sodium cation/Calcium cation is linked to GRIK1 group (relation type not given)
L-Glutamate is linked to SLC17A6/SLC17A8/SLC17A7 (relation type not given)
Histamine is linked to HRH1, HRH2 and HRH3/129344252 [HRH3] (relation type not given)
HRH3/129344252 [HRH3] -> GNB5 group
HRH2 -> GNAS
HRH1 -> GNA11/129334311 [GNAQ]
Histamine is linked to SLC18A2/SLC18A1 (relation type not given)
4-Aminobutanoate is linked to GABBR1/GABBR2, GABRA5 group (GABRA5, GABRA1, GABRA6, GABRA4, GABRA2, GABRA3, GABRB3, GABRB2, GABRB1, GABRD, GABRG3, GABRG2, GABRG1, GABRP, 129329019 [GABRR], 129340952 [GABRE], 129332203 [GABRP], 129341276 [GABRQ]) and SLC6A1 group (SLC6A1, SLC6A11, 129335815 [SLC6A1], 129336114 [SLC6A12], 129335636 [SLC6A13]) (relation type not given)
GABBR1/GABBR2 -> GNB5 group
Glycine is linked to GLRA1/GLRB/GLRA3 and SLC6A5/SLC6A9 (relation type not given)
Cl- is linked to GLRA1/GLRB/GLRA3 (relation type not given)
4-Aminobutanoate is linked to SLC32A1/129324506 [SLC32A] (relation type not given)
ATP/ADP/UTP is linked to P2RY1 group (P2RY1, P2RY2, P2RY6, P2RY11, 129330983 [P2RY1], 129327615 [P2RY4]) (relation type not given)
P2RY1 group -> GNA11/129334311 [GNAQ]
ATP is linked to P2RY11 (relation type not given)
P2RY11 -> GNAS
Acetylcholine is linked to CHRM1/CHRM3/CHRM5, CHRM2/CHRM4 and CHRNA3 group (CHRNA3, CHRNA4, CHRNA7, CHRNB2, CHRNB4, CHRNA6, 129325742 [CHRNA7], 129335180 [CHRNA7]) (relation type not given)
CHRM2/CHRM4 -> GNB5 group
CHRM1/CHRM3/CHRM5 -> GNA11/129334311 [GNAQ]
Glycine is linked to SLC32A1/129324506 [SLC32A] (relation type not given)
ADP/UDP-glucose is linked to P2RY13/P2RY12/P2RY14 (relation type not given)
P2RY13/P2RY12/P2RY14 -> GNB5 group
ATP is linked to P2RX2 group (P2RX2, P2RX3, P2RX4, P2RX5, P2RX6) (relation type not given)
ATP is linked to ADORA3/129330764 [ADORA1]/129330404 [ADORA3] (relation type not given)
ADORA3/129330764 [ADORA1]/129330404 [ADORA3] -> GNAS
Adenosine is linked to ADORA2A/ADORA2B/129342982 [ADORA2A] (relation type not given)
ADORA2A/ADORA2B/129342982 [ADORA2A] -> GNB5 group
Sodium cation/Calcium cation is linked to P2RX2 group (relation type not given)
ACHE is linked to CHAT via Choline
CHAT is linked to SLC18A3 via Acetylcholine
Sodium cation/Calcium cation is linked to CHRNA3 group (relation type not given)
POMC -> MC3R/MC4R
MC3R/MC4R -> GNAS
ATP is linked to SLC17A9 (relation type not given)
Dopamine is linked to DRD1, DRD5/129342516 [DRD5] and DRD2/DRD3/DRD4 (relation type not given)
DRD1 -> 129334311 [GNAQ]
DRD2/DRD3/DRD4 -> GNB5 group
GNB5 group -| ADCY5
DRD5/129342516 [DRD5] -> GNAL/GNAS
GNAL/GNAS -> ADCY5
ADCY5 is linked to PRKACB/129327293 [PKA] via 3',5'-Cyclic AMP
Dopamine is linked to SLC18A2/SLC18A1 (relation type not given)
AGRP -| MC3R/MC4R
POMC -> OGFRL1 group (OGFRL1, OGFR, OPRD1, OPRK1, OPRL1, OPRM1)
OGFRL1 group -> GNB5 group
PDYN -> OGFRL1 group
TAC1 -> TACR1
TACR1 -> GNA11/129334311 [GNAQ]
Serotonin is linked to HTR2B/HTR2A/HTR2C, HTR4 group (HTR4, HTR6, HTR7, 129337140 [HTR7]), HTR1F group (HTR1F, HTR1A, HTR1E, HTR1B, HTR1D, HTR5A, 129323567 [HTR5]), 129342286 [HTR3] and SLC6A4/129341018 [SLC6A4] (relation type not given)
HTR1F group -> GNB5 group
HTR4 group -> GNAS
HTR2B/HTR2A/HTR2C -> GNA11/129334311 [GNAQ]
TAC1 -> TACR2
TACR2 -> GNA11/129334311 [GNAQ]
TAC3 -> TACR3
TACR3 -> GNA11/129334311 [GNAQ]
Sodium cation is linked to 129342286 [HTR3] (relation type not given)
Serotonin is linked to SLC18A2/SLC18A1 (relation type not given)

## Genes
CHAT (129332560): choline O-acetyltransferase [K00623; EC 2.3.1.6]
ACHE (129340709): acetylcholinesterase [K01049; EC 3.1.1.7]
PRKCA (129328100): protein kinase C alpha type [K02677; EC 2.7.11.13]
CHRM1 (129325234): muscarinic acetylcholine receptor M1 [K04129]
CHRM2 (129336059): muscarinic acetylcholine receptor M2 [K04130]
CHRM3 (129332509): muscarinic acetylcholine receptor M3 [K04131]
CHRM4 (129324907): muscarinic acetylcholine receptor M4 [K04132]
CHRM5 (129324554): muscarinic acetylcholine receptor M5 [K04133]
ADRA1A (129342660): adrenergic receptor alpha-1A [K04135]
ADRA1D (129336880): adrenergic receptor alpha-1D [K04137]
129327617: adrenergic receptor alpha-2A [K04138]
ADRA2A (129332935): adrenergic receptor alpha-2A [K04138]
ADRA2B (129342368): adrenergic receptor alpha-2B [K04139]
ADRA2C (129342903): adrenergic receptor alpha-2C [K04140]
ADRB1 (129332198): adrenergic receptor beta-1 [K04141]
ADRB2 (129329097): adrenergic receptor beta-2 [K04142]
DRD1 (129328941): dopamine receptor D1 [K04144]
DRD2 (129342233): dopamine receptor D2 [K04145]
DRD3 (129326051): dopamine receptor D3 [K04146]
DRD4 (129323470): dopamine receptor D4 [K04147]
HRH1 (129329085): histamine receptor H1 [K04149]
HRH2 (129327612): histamine receptor H2 [K04150]
HRH3 (129331086): histamine receptor H3 [K04151]
129344252: histamine receptor H3 [K04151]
HTR1F (129326476): 5-hydroxytryptamine receptor 1 [K04153]
HTR1A (129334839): 5-hydroxytryptamine receptor 1 [K04153]
HTR1E (129338086): 5-hydroxytryptamine receptor 1 [K04153]
HTR1B (129338403): 5-hydroxytryptamine receptor 1 [K04153]
HTR1D (129343491): 5-hydroxytryptamine receptor 1 [K04153]
HTR2B (129331910): 5-hydroxytryptamine receptor 2 [K04157]
HTR2A (129338747): 5-hydroxytryptamine receptor 2 [K04157]
HTR2C (129341586): 5-hydroxytryptamine receptor 2 [K04157]
HTR4 (129327112): 5-hydroxytryptamine receptor 4 [K04160]
129323567: 5-hydroxytryptamine receptor 5 [K04161]
HTR5A (129338021): 5-hydroxytryptamine receptor 5 [K04161]
HTR6 (129344731): 5-hydroxytryptamine receptor 6 [K04162]
HTR7 (129332529): 5-hydroxytryptamine receptor 7 [K04163]
129337140: 5-hydroxytryptamine receptor 7 [K04163]
MC3R (129330973): melanocortin 3 receptor [K04201]
MC4R (129333637): melanocortin 4 receptor [K04202]
OPRD1 (129342907): delta-type opioid receptor [K04213]
OPRK1 (129333490): kappa-type opioid receptor [K04214]
OPRM1 (129327830): mu-type opioid receptor [K04215]
OPRL1 (129330667): nociceptin receptor [K04216]
TACR1 (129342590): tachykinin receptor 1 [K04222]
TACR2 (129332726): tachykinin receptor 2 [K04223]
TACR3 (129336988): tachykinin receptor 3 [K04224]
129330764: adenosine receptor A1 [K04265]
ADORA2A (129341396): adenosine receptor A2a [K04266]
129342982: adenosine receptor A2a [K04266]
ADORA2B (129344739): adenosine receptor A2b [K04267]
ADORA3 (129330403): adenosine receptor A3 [K04268]
129330404: adenosine receptor A3 [K04268]
P2RY2 (129326658): P2Y purinoceptor 2 [K04269]
129330983: P2Y purinoceptor 1 [K04270]
P2RY1 (129332319): P2Y purinoceptor 1 [K04270]
129327615: P2Y purinoceptor 4 [K04271]
P2RY6 (129325465): P2Y purinoceptor 6 [K04272]
P2RY12 (129332621): P2Y purinoceptor 12 [K04298]
P2RY14 (129332618): P2Y purinoceptor 14 [K04299]
129327293: cAMP-dependent protein kinase catalytic subunit alpha [K04345; EC 2.7.11.11]
PRKACB (129329909): cAMP-dependent protein kinase catalytic subunit beta isoform X1 [K04345; EC 2.7.11.11]
GNG12 (129329863): guanine nucleotide-binding protein G(I)/G(S)/G(O) subunit gamma-12 [K04347]
129343925: guanine nucleotide-binding protein G(o) subunit alpha [K04534]
GNB1 (129344494): guanine nucleotide-binding protein G(I)/G(S)/G(T) subunit beta-1 isoform X1 [K04536]
GNB2 (129340401): guanine nucleotide-binding protein G(I)/G(S)/G(T) subunit beta-2 [K04537]
GNB4 (129331752): guanine nucleotide-binding protein subunit beta-4 [K04538]
GNB5 (129345717): guanine nucleotide-binding protein subunit beta-5 isoform X1 [K04539]
GNG3 (129335763): guanine nucleotide-binding protein G(I)/G(S)/G(O) subunit gamma-3 [K04540]
GNG4 (129331568): guanine nucleotide-binding protein G(I)/G(S)/G(O) subunit gamma-4 [K04541]
129336908: LOW QUALITY PROTEIN: guanine nucleotide-binding protein G(I)/G(S)/G(O) subunit gamma-5-like [K04542]
129327585: guanine nucleotide-binding protein G(I)/G(S)/G(O) subunit gamma-7-like [K04543]
GNG7 (129329781): guanine nucleotide-binding protein G(I)/G(S)/G(O) subunit gamma-7 [K04543]
GNG8 (129343473): guanine nucleotide-binding protein G(I)/G(S)/G(O) subunit gamma-8 [K04544]
GNG10 (129334842): guanine nucleotide-binding protein G(I)/G(S)/G(O) subunit gamma-10 [K04545]
129337807: guanine nucleotide-binding protein G(I)/G(S)/G(O) subunit gamma-11 [K04546]
GNG13 (129340576): guanine nucleotide-binding protein G(I)/G(S)/G(O) subunit gamma-13 [K04547]
GNGT2 (129340483): guanine nucleotide-binding protein G(I)/G(S)/G(O) subunit gamma-T2 [K04549]
GRM1 (129328528): metabotropic glutamate receptor 1 isoform X1 [K04603]
GRM5 (129325758): metabotropic glutamate receptor 5 [K04604]
GRM2 (129328138): metabotropic glutamate receptor 2 [K04605]
GRM3 (129335810): metabotropic glutamate receptor 3 [K04606]
GRM4 (129330388): metabotropic glutamate receptor 4 [K04607]
129346207: metabotropic glutamate receptor 6 [K04608]
GRM7 (129329070): metabotropic glutamate receptor 7 [K04609]
GRM8 (129336104): metabotropic glutamate receptor 8 [K04610]
GABBR1 (129328220): gamma-aminobutyric acid type B receptor [K04615]
GABBR2 (129333840): gamma-aminobutyric acid type B receptor [K04615]
GNAI2 (129327409): guanine nucleotide-binding protein G(i) subunit alpha-2 isoform X1 [K04630]
GNAI3 (129329743): guanine nucleotide-binding protein G(i) subunit alpha-3 [K04630]
GNAI1 (129335516): guanine nucleotide-binding protein G(i) subunit alpha-1 [K04630]
GNAS (129329987): guanine nucleotide-binding protein G(s) subunit alpha isoform X1 [K04632]
GNAL (129333159): guanine nucleotide-binding protein G(olf) subunit alpha [K04633]
129334311: guanine nucleotide-binding protein G(q) subunit alpha [K04634]
GNA11 (129330695): guanine nucleotide-binding protein subunit alpha-11 [K04635]
CHRNA3 (129345736): nicotinic acetylcholine receptor alpha-3 [K04805]
CHRNA4 (129330198): nicotinic acetylcholine receptor alpha-4 [K04806]
CHRNA6 (129334580): nicotinic acetylcholine receptor alpha-6 [K04808]
129325742: nicotinic acetylcholine receptor alpha-7 [K04809]
129335180: nicotinic acetylcholine receptor alpha-7 [K04809]
CHRNA7 (129345610): nicotinic acetylcholine receptor alpha-7 [K04809]
CHRNB2 (129329357): nicotinic acetylcholine receptor beta-2 [K04813]
CHRNB4 (129345369): nicotinic acetylcholine receptor beta-4 [K04815]
129342286: 5-hydroxytryptamine receptor 3A-like [K04819]
SLC6A1 (129327421): solute carrier family 6 (neurotransmitter transporter, GABA) member 1 [K05034]
129335815: solute carrier family 6 (neurotransmitter transporter, GABA) member 1 [K05034]
SLC6A2 (129343890): solute carrier family 6 (neurotransmitter transporter, noradrenalin) member 2 [K05035]
129341018: solute carrier family 6 (neurotransmitter transporter, serotonin) member 4 [K05037]
SLC6A4 (129344782): solute carrier family 6 (neurotransmitter transporter, serotonin) member 4 [K05037]
SLC6A5 (129324081): solute carrier family 6 (neurotransmitter transporter, glycine) member 5/9 [K05038]
SLC6A9 (129330566): solute carrier family 6 (neurotransmitter transporter, glycine) member 5/9 [K05038]
SLC6A11 (129328154): solute carrier family 6 (neurotransmitter transporter, GABA) member 11 [K05044]
129336114: solute carrier family 6 (neurotransmitter transporter, betaine/GABA) member 12 [K05045]
129335636: solute carrier family 6 (neurotransmitter transporter, GABA) member 13 [K05046]
GABRA5 (129325814): gamma-aminobutyric acid receptor subunit alpha [K05175]
GABRA1 (129327522): gamma-aminobutyric acid receptor subunit alpha [K05175]
GABRA6 (129328140): gamma-aminobutyric acid receptor subunit alpha [K05175]
GABRA4 (129336627): gamma-aminobutyric acid receptor subunit alpha [K05175]
GABRA2 (129336661): gamma-aminobutyric acid receptor subunit alpha [K05175]
GABRA3 (129341198): gamma-aminobutyric acid receptor subunit alpha [K05175]
GABRB3 (129325954): gamma-aminobutyric acid receptor subunit beta [K05181]
GABRB2 (129328317): gamma-aminobutyric acid receptor subunit beta [K05181]
GABRB1 (129336813): gamma-aminobutyric acid receptor subunit beta [K05181]
GABRD (129344678): gamma-aminobutyric acid receptor subunit delta [K05184]
129340952: gamma-aminobutyric acid receptor subunit epsilon [K05185]
GABRG3 (129326210): gamma-aminobutyric acid receptor subunit gamma [K05186]
GABRG2 (129327523): gamma-aminobutyric acid receptor subunit gamma [K05186]
GABRG1 (129336534): gamma-aminobutyric acid receptor subunit gamma [K05186]
GABRP (129330632): gamma-aminobutyric acid receptor subunit pi [K05189]
129332203: gamma-aminobutyric acid receptor subunit pi [K05189]
129329019: gamma-aminobutyric acid receptor subunit rho-1 isoform X1 [K05190]
129341276: gamma-aminobutyric acid receptor subunit theta [K05192]
GLRA1 (129328579): glycine receptor subunit alpha-1 isoform X1 [K05193]
GLRA3 (129336873): glycine receptor alpha-3 [K05195]
GLRB (129337102): glycine receptor subunit beta isoform X1 [K05196]
GRIA1 (129327119): glutamate receptor 1 [K05197]
GRIA2 (129336469): glutamate receptor 2 [K05198]
GRIA3 (129341044): glutamate receptor 3 [K05199]
GRIA4 (129325543): glutamate receptor 4 [K05200]
GRIK1 (129325786): glutamate receptor, ionotropic kainate 1 [K05201]
GRIK2 (129326263): glutamate receptor, ionotropic kainate 2 [K05202]
GRIK3 (129342922): glutamate receptor, ionotropic kainate 3 [K05203]
GRIK4 (129342201): glutamate receptor, ionotropic kainate 4 [K05204]
GRIK5 (129342983): glutamate receptor, ionotropic kainate 5 [K05205]
GRIN1 (129342157): glutamate receptor ionotropic, NMDA 1 [K05208]
GRIN2A (129338711): glutamate receptor ionotropic, NMDA 2A [K05209]
GRIN2B (129335866): glutamate receptor ionotropic, NMDA 2B [K05210]
GRIN2C (129327556): glutamate receptor ionotropic, NMDA 2C [K05211]
GRIN2D (129338922): glutamate receptor ionotropic, NMDA 2D [K05212]
GRIN3A (129335201): glutamate receptor ionotropic, NMDA 3A [K05213]
GRIN3B (129329932): glutamate receptor ionotropic, NMDA 3B [K05214]
P2RX2 (129341494): P2X purinoceptor 2 [K05216]
P2RX3 (129324828): P2X purinoceptor 3 [K05217]
P2RX4 (129341034): P2X purinoceptor 4 [K05218]
P2RX5 (129344736): P2X purinoceptor 5 [K05219]
P2RX6 (129341288): P2X purinoceptor 6 [K05221]
POMC (129331209): pro-opiomelanocortin [K05228]
AGRP (129343961): agouti related protein [K05231]
TAC1 (129337884): tachykinin 1 [K05239]
TAC3 (129345935): tachykinin 3 [K05240]
SLC1A1 (129334694): solute carrier family 1 (neuronal/epithelial high affinity glutamate transporter), member 1 [K05612]
SLC1A2 (129324207): solute carrier family 1 (glial high affinity glutamate transporter), member 2 [K05613]
129339008: solute carrier family 1 (glial high affinity glutamate transporter), member 2 [K05613]
SLC1A3 (129334490): excitatory amino acid transporter 1 isoform X1 [K05614]
129330563: solute carrier family 1 (high affinity glutamate/aspartate transporter), member 6 [K05617]
129329806: solute carrier family 1 (glutamate transporter), member 7 [K05618]
SLC1A7 (129330662): solute carrier family 1 (glutamate transporter), member 7 [K05618]
129342516: dopamine receptor D5 [K05840]
DRD5 (129342902): dopamine receptor D5 [K05840]
PLCB2 (129324816): 1-phosphatidylinositol 4,5-bisphosphate phosphodiesterase beta-2 isoform X1 [K05858; EC 3.1.4.11]
PLCB1 (129326725): 1-phosphatidylinositol 4,5-bisphosphate phosphodiesterase beta-1 [K05858; EC 3.1.4.11]
PLCB4 (129327269): 1-phosphatidylinositol 4,5-bisphosphate phosphodiesterase beta-4 [K05858; EC 3.1.4.11]
PLCB3 (129338761): 1-phosphatidylinositol 4,5-bisphosphate phosphodiesterase beta-3 [K05858; EC 3.1.4.11]
GNB3 (129345373): guanine nucleotide-binding protein G(I)/G(S)/G(T) subunit beta-3 isoform X1 [K07825]
GNG2 (129324263): guanine nucleotide-binding protein G(I)/G(S)/G(O) subunit gamma-2 [K07826]
ADCY1 (129337825): adenylate cyclase type 1 [K08041; EC 4.6.1.1]
ADCY2 (129333200): adenylate cyclase type 2 [K08042; EC 4.6.1.1]
ADCY3 (129335670): adenylate cyclase type 3 [K08043; EC 4.6.1.1]
ADCY4 (129340558): adenylate cyclase type 4 [K08044; EC 4.6.1.1]
ADCY5 (129325033): adenylate cyclase type 5 isoform X1 [K08045; EC 4.6.1.1]
ADCY6 (129327435): adenylate cyclase type 6 [K08046; EC 4.6.1.1]
ADCY7 (129344146): adenylate cyclase type 7 isoform X1 [K08047; EC 4.6.1.1]
ADCY8 (129333839): adenylate cyclase type 8 [K08048; EC 4.6.1.1]
ADCY9 (129338722): adenylate cyclase type 9 [K08049; EC 4.6.1.1]
SLC18A2 (129331662): MFS transporter, DHA1 family, solute carrier family 18 (vesicular amine transporter), member A1/2 [K08155]
SLC18A1 (129342483): MFS transporter, DHA1 family, solute carrier family 18 (vesicular amine transporter), member A1/2 [K08155]
P2RY11 (129346379): P2Y purinoceptor 11 [K08387]
P2RY13 (129332619): P2Y purinoceptor 13 [K08388]
SLC17A6 (129324569): MFS transporter, ACS family, solute carrier family 17 (sodium-dependent inorganic phosphate cotransporter), member 6/7/8 [K12302]
SLC17A8 (129335605): MFS transporter, ACS family, solute carrier family 17 (sodium-dependent inorganic phosphate cotransporter), member 6/7/8 [K12302]
SLC17A7 (129339505): MFS transporter, ACS family, solute carrier family 17 (sodium-dependent inorganic phosphate cotransporter), member 6/7/8 [K12302]
SLC17A9 (129330824): MFS transporter, ACS family, solute carrier family 17 (sodium-dependent inorganic phosphate cotransporter), member 9 [K12303]
129326313: solute carrier family 5 (high affinity choline transporter), member 7 [K14387]
SLC5A7 (129326642): solute carrier family 5 (high affinity choline transporter), member 7 [K14387]
SLC18A3 (129332751): MFS transporter, DHA1 family, solute carrier family 18 (vesicular acetylcholine transporter), member A3 [K14636]
129324506: solute carrier family 32 (vesicular inhibitory amino acid transporter) [K15015]
SLC32A1 (129331279): solute carrier family 32 (vesicular inhibitory amino acid transporter) [K15015]
PDYN (129331370): proenkephalin B (prodynorphin) [K15840]
PRKCB (129340241): protein kinase C beta type [K19662; EC 2.7.11.13]
PRKCG (129338720): protein kinase C gamma type [K19663; EC 2.7.11.13]
OGFRL1 (129329405): opioid growth factor receptor [K27951]
OGFR (129331465): opioid growth factor receptor [K27951]
